One subsystem of Haecon_GEMv08 (haecon-GEM), a genome-scale metabolic model of Haemonchus contortus: 36 reactions and 11 genes.

1. MAR00859
   LacCer pool + UDP-N-acetylglucosamine → H+ + lc3Cer + UDP  (cytosol)
   Genes: V3C99_002932

2. MAR00860
   lc3Cer + UDP-galactose → H+ + lc4Cer + UDP  (cytosol)
   Genes: V3C99_002932 or V3C99_014280 or V3C99_014282 or V3C99_014509 or V3C99_015349

3. MAR00863
   GDP-L-fucose + lc4Cer → fuc-Lc4Cer + GDP + H+  (cytosol)
   Genes: V3C99_010696

4. MAR00864
   GDP-L-fucose + lc4Cer → GDP + H+ + IV2Fuc-Lc4Cer  (cytosol)
   Genes: V3C99_006021

5. MAR00871
   GDP-L-fucose + IV2Fuc-Lc4Cer → GDP + H+ + IV2Fuc,III4Fuc-Lc4Cer  (cytosol)
   Genes: V3C99_010696

6. MAR00875
   lc3Cer + UDP-galactose → H+ + paragloboside + UDP  (cytosol)
   Genes: V3C99_016014 or V3C99_016015 or V3C99_016016

7. MAR00883
   GDP-L-fucose + paragloboside → GDP + H+ + IV2Fuc-nLc4Cer  (cytosol)
   Genes: V3C99_006021

8. MAR00882
   GDP-L-fucose + IV2Fuc-nLc4Cer → GDP + H+ + III3,IV2Fuc-nLc4Cer  (cytosol)
   Genes: V3C99_010696

9. MAR00888
   GDP-L-fucose + paragloboside → GDP + H+ + III3Fuc-nLc4Cer  (cytosol)
   Genes: V3C99_010696

10. MAR00889
   paragloboside + UDP-N-acetylglucosamine → H+ + nLc5Cer + UDP  (cytosol)
   Genes: V3C99_002932 or V3C99_010049

11. MAR00890
   nLc5Cer + UDP-galactose → H+ + nLc6Cer + UDP  (cytosol)
   Genes: V3C99_016014 or V3C99_016015 or V3C99_016016

12. MAR00891
   nLc6Cer + UDP-N-acetylglucosamine → H+ + nLc7Cer + UDP  (cytosol)
   Genes: V3C99_002932 or V3C99_010049

13. MAR00892
   nLc7Cer + UDP-galactose → H+ + nLc8Cer + UDP  (cytosol)
   Genes: V3C99_002932

14. MAR00893
   GDP-L-fucose + nLc8Cer → G00084 + GDP + H+  (cytosol)
   Genes: V3C99_010696

15. MAR00894
   G00084 + GDP-L-fucose → G00085 + GDP + H+  (cytosol)
   Genes: V3C99_010696

16. MAR00895
   G00085 + GDP-L-fucose → G00086 + GDP + H+  (cytosol)
   Genes: V3C99_010696

17. MAR00896
   GDP-L-fucose + nLc6Cer → GDP + H+ + V3Fuc-nLc6Cer  (cytosol)
   Genes: V3C99_010696

18. MAR00897
   GDP-L-fucose + V3Fuc-nLc6Cer → GDP + H+ + V3Fuc,III3Fuc-nLc6Cer  (cytosol)
   Genes: V3C99_010696

19. MAR00898
   GDP-L-fucose + nLc6Cer → GDP + H+ + VI2Fuc-nLc6  (cytosol)
   Genes: V3C99_006021

20. MAR00899
   GDP-L-fucose + VI2Fuc-nLc6 → G00081 + GDP + H+  (cytosol)
   Genes: V3C99_010696

21. MAR00900
   G00081 + GDP-L-fucose → G00082 + GDP + H+  (cytosol)
   Genes: V3C99_010696

22. MAR00911
   GDP-L-fucose + nLc6Cer → GDP + H+ + III3Fuc-nLc6Cer  (cytosol)
   Genes: V3C99_010696

23. MAR00873
   G00040 + GDP + H+ ⇌ GDP-L-fucose + type I B glycolipid  (cytosol)
   Genes: V3C99_010696

24. MAR00862
   3-isoLM1 + GDP-L-fucose → fuc-3-isoLM1 + GDP + H+  (cytosol)
   Genes: V3C99_010696

25. Galactoside alpha-1,2-L-fucosyltransferase
   G00038 + GDP-L-fucose → GDP + H+ + type I B glycolipid  (cytosol)
   Genes: V3C99_006021

26. MAR00870
   GDP-L-fucose + type I A glycolipid → fucacgalfucgalacglcgalgluside heparan sulfate + GDP + H+  (cytosol)
   Genes: V3C99_010696

27. MAR00878
   GDP-L-fucose + sialyl-3-paragloboside → GDP + H+ + IV3NeuAc,III3Fuc-nLc4Cer  (cytosol)
   Genes: V3C99_010696

28. MAR00880
   GDP-L-fucose + nLc5Cer(G00051) → GDP + H+ + type II B antigen  (cytosol)
   Genes: V3C99_006021

29. MAR00886
   G00057 + GDP-L-fucose → GDP + H+ + type III H glycolipid  (cytosol)
   Genes: V3C99_006021

30. MAR00904
   G00073 + GDP-L-fucose → G00074 + GDP + H+  (cytosol)
   Genes: V3C99_006021

31. MAR00908
   GDP-L-fucose + iso-nLc8Cer → GDP + H+ + monofucosyllactoisooctaosylceramide  (cytosol)
   Genes: V3C99_006021

32. MAR00909
   GDP-L-fucose + monofucosyllactoisooctaosylceramide → G00079 + GDP + H+  (cytosol)
   Genes: V3C99_006021

33. MAR00885
   type II A antigen + UDP-galactose → G00057 + H+ + UDP  (cytosol)

34. MAR00903
   G00072 + UDP-galactose → G00073 + H+ + UDP  (cytosol)

35. MAR00907
   G00077 + UDP-galactose → H+ + iso-nLc8Cer + UDP  (cytosol)

36. UDP-alpha-D-galactose:sphingosine 1-beta-galactosyltransferase
   sphingosine + UDP-galactose ⇌ H+ + psychosine + UDP  (cytosol)

Subsystem: Glycosphingolipid biosynthesis-lacto and neolacto series